A KEGG organism pathway
Organism: Pseudomonas alvandae SWRI17 (Prokaryotes > Bacteria > other Gammaproteobacteria > Pseudomonas)
Projected from a reference pathway through KEGG orthologs, so not all of it need apply to this organism.

## Reactions
* 2-Oxo-2,3-dihydrofuran-5-acetate => 3-Oxoadipate. 2-Oxo-2,3-dihydrofuran-5-acetate + H2O <=> 3-Oxoadipate (R02991, EC 3.1.1.24). Catalysed by 3-oxoadipate enol-lactonase: pcaD (KSS97_22175), KSS97_21505.
* Cyclohexane-1-carboxylate => trans-4-Hydroxycyclohexanecarboxylate. Cyclohexane-1-carboxylate + 2 Reduced ferredoxin + Oxygen + 2 H+ <=> trans-4-Hydroxycyclohexanecarboxylate + 2 Oxidized ferredoxin + H2O (R13327, EC 1.14.15.40). Catalysed by ferredoxin, 2Fe-2S: fdx (KSS97_23835).
* 2-Hydroxy-2,4-pentadienoate => 4-Hydroxy-2-oxopentanoate. 2-Hydroxy-2,4-pentadienoate + H2O <=> 4-Hydroxy-2-oxopentanoate (R02601, EC 4.2.1.80). Catalysed by 2-oxopent-4-enoate/cis-2-oxohex-4-enoate hydratase: KSS97_16725.
* 2-Hydroxymuconate <=> gamma-Oxalocrotonate (R03966, EC 5.3.2.6). Catalysed by 4-oxalocrotonate tautomerase: KSS97_15410.
* 3-Oxoadipyl-CoA => Succinyl-CoA + Acetyl-CoA. Succinyl-CoA + Acetyl-CoA <=> CoA + 3-Oxoadipyl-CoA (R00829, EC 2.3.1.16, 2.3.1.174). Catalysed by acetyl-CoA acyltransferase: KSS97_20850, fadA (KSS97_10040); 3-oxoadipyl-CoA thiolase: pcaF (KSS97_22200).
* 3,4-Dihydroxybenzoate => 3-Carboxy-cis,cis-muconate. 3,4-Dihydroxybenzoate + Oxygen <=> 3-Carboxy-cis,cis-muconate (R01631, EC 1.13.11.3). Catalysed by protocatechuate 3,4-dioxygenase, alpha subunit: pcaG (KSS97_22190); protocatechuate 3,4-dioxygenase, beta subunit: pcaH (KSS97_22195).
* 3-Carboxy-cis,cis-muconate => 2-Carboxy-2,5-dihydro-5-oxofuran-2-acetate. 2-Carboxy-2,5-dihydro-5-oxofuran-2-acetate <=> 3-Carboxy-cis,cis-muconate (R03307, EC 5.5.1.2). Catalysed by 3-carboxy-cis,cis-muconate cycloisomerase: KSS97_22180.
* 2-Carboxy-2,5-dihydro-5-oxofuran-2-acetate <=> 2-Oxo-2,3-dihydrofuran-5-acetate. 2-Carboxy-2,5-dihydro-5-oxofuran-2-acetate <=> 2-Oxo-2,3-dihydrofuran-5-acetate + CO2 (R03470, EC 4.1.1.44). Catalysed by 4-carboxymuconolactone decarboxylase: pcaC (KSS97_22170), KSS97_05370, pcaC (KSS97_12725), KSS97_14155.
* 4-Hydroxybenzoate <=> 3,4-Dihydroxybenzoate. 4-Hydroxybenzoate + Oxygen + NADPH + H+ <=> 3,4-Dihydroxybenzoate + NADP+ + H2O (R01298, EC 1.14.13.2). Catalysed by p-hydroxybenzoate 3-monooxygenase: pobA (KSS97_22560).
* 4-Hydroxybenzoyl-CoA => 4-Hydroxybenzoate. 4-Hydroxybenzoyl-CoA + H2O <=> 4-Hydroxybenzoate + CoA (R01301, EC 3.1.2.23). Catalysed by 4-hydroxybenzoyl-CoA thioesterase: ybgC (KSS97_07060).
* 3-Hydroxypimeloyl-CoA => 3-Oxopimeloyl-CoA. 3-Hydroxypimeloyl-CoA + NAD+ <=> 3-Oxopimeloyl-CoA + NADH + H+ (R05305, EC 1.1.1.35). Catalysed by 3-hydroxyacyl-CoA dehydrogenase / enoyl-CoA hydratase / 3-hydroxybutyryl-CoA epimerase: KSS97_09280; 3-hydroxyacyl-CoA dehydrogenase / enoyl-CoA hydratase / 3-hydroxybutyryl-CoA epimerase / enoyl-CoA isomerase: fadB (KSS97_10035).
* 3-Oxopimeloyl-CoA => Glutaryl-CoA. 3-Oxopimeloyl-CoA + CoA <=> Glutaryl-CoA + Acetyl-CoA (R05586, EC 2.3.1.16). Catalysed by acetyl-CoA acyltransferase: KSS97_20850, fadA.
* Glutaryl-CoA => Crotonoyl-CoA. Glutaryl-CoA + Electron-transferring flavoprotein <=> Crotonoyl-CoA + Reduced electron-transferring flavoprotein + CO2 (R02488, EC 1.3.8.6). Catalysed by glutaryl-CoA dehydrogenase: KSS97_01685.
* Crotonoyl-CoA => (S)-3-Hydroxybutanoyl-CoA. (S)-3-Hydroxybutanoyl-CoA <=> Crotonoyl-CoA + H2O (R03026, EC 4.2.1.17). Catalysed by enoyl-CoA hydratase: KSS97_14835; 3-hydroxyacyl-CoA dehydrogenase / enoyl-CoA hydratase / 3-hydroxybutyryl-CoA epimerase: KSS97_09280; 3-hydroxyacyl-CoA dehydrogenase / enoyl-CoA hydratase / 3-hydroxybutyryl-CoA epimerase / enoyl-CoA isomerase: fadB.
* (S)-3-Hydroxybutanoyl-CoA => Acetoacetyl-CoA. (S)-3-Hydroxybutanoyl-CoA + NADP+ <=> Acetoacetyl-CoA + NADPH + H+ (R01976, EC 1.1.1.157). Catalysed by 3-hydroxybutyryl-CoA dehydrogenase: KSS97_18345.
* Acetoacetyl-CoA => Acetyl-CoA. 2 Acetyl-CoA <=> CoA + Acetoacetyl-CoA (R00238, EC 2.3.1.16, 2.3.1.9). Catalysed by acetyl-CoA C-acetyltransferase: KSS97_04400, KSS97_09275, KSS97_10970, KSS97_14825; acetyl-CoA acyltransferase: KSS97_20850, fadA.

The pathway described above: Benzoate degradation - Pseudomonas alvandae SWRI17
KEGG pathway palv00362
Class: Metabolism > Xenobiotics biodegradation and metabolism
